Organism: Calidithermus terrae. Proteins placed by automatic annotation (unreviewed entries).

Sub-pathway: L-glutamate from L-proline
Step 1 of 2: proline dehydrogenase (EC 1.5.5.2). Genes: Mterra_00798 (A0A399EX87)
  L-proline + a quinone = (S)-1-pyrroline-5-carboxylate + a quinol + H(+) [RHEA:23784]

Pathway: L-proline degradation into L-glutamate (amino-acid degradation) in Calidithermus terrae.
